Pathway: Chlorocyclohexane and chlorobenzene degradation - Mycolicibacterium gadium
KEGG pathway mgad00361
Organism: Mycolicibacterium gadium (Prokaryotes > Bacteria > Actinomycetota > Mycolicibacterium)
The steps and any description are KEGG's general ones. This genome's genes are matched to them by orthology.
Class: Metabolism > Xenobiotics biodegradation and metabolism

[Reactions]
  1,3,4,6-Tetrachloro-1,4-cyclohexadiene => 2,4,5-Trichloro-2,5-cyclohexadiene-1-ol. 1,3,4,6-Tetrachloro-1,4-cyclohexadiene + H2O <=> 2,4,5-Trichloro-2,5-cyclohexadiene-1-ol + Hydrochloric acid (R05369, EC 3.8.1.5). Catalysed by haloalkane dehalogenase: dhmA2 (MGAD_07590), dhaA (MGAD_09200), dhmA1 (MGAD_55850).
  2,4,5-Trichloro-2,5-cyclohexadiene-1-ol => 2,5-Dichloro-2,5-cyclohexadiene-1,4-diol. 2,4,5-Trichloro-2,5-cyclohexadiene-1-ol + H2O <=> 2,5-Dichloro-2,5-cyclohexadiene-1,4-diol + Hydrochloric acid (R05370, EC 3.8.1.5). Catalysed by haloalkane dehalogenase: dhmA2, dhaA, dhmA1.
  2,5-Dichloro-carboxymethylenebut-2-en-4-olide => 2,5-Dichloro-4-oxohex-2-enedioate. 2,5-Dichloro-carboxymethylenebut-2-en-4-olide + H2O <=> 2,5-Dichloro-4-oxohex-2-enedioate (R06835, EC 3.1.1.45). Catalysed by carboxymethylenebutenolidase: MGAD_08410, MGAD_15760.
  Chloroacetic acid => Glycolate. Chloroacetic acid + H2O <=> Glycolate + Hydrochloric acid (R05287, EC 3.8.1.2). Catalysed by 2-haloacid dehalogenase: dehII (MGAD_11900), MGAD_44470.
  cis-2-Chloro-4-carboxymethylenebut-2-en-1,4-olide => 2-Chloromaleylacetate. cis-2-Chloro-4-carboxymethylenebut-2-en-1,4-olide + H2O <=> 2-Chloromaleylacetate (R05511, EC 3.1.1.45). Catalysed by carboxymethylenebutenolidase: MGAD_08410, MGAD_15760.
  trans-4-Carboxymethylenebut-2-en-4-olide => 2-Maleylacetate. trans-4-Carboxymethylenebut-2-en-4-olide + H2O <=> 2-Maleylacetate (R06838, EC 3.1.1.45). Catalysed by carboxymethylenebutenolidase: MGAD_08410, MGAD_15760.
  cis-4-Carboxymethylenebut-2-en-4-olide => 2-Maleylacetate. cis-4-Carboxymethylenebut-2-en-4-olide + H2O <=> 2-Maleylacetate (R03893, EC 3.1.1.45). Catalysed by carboxymethylenebutenolidase: MGAD_08410, MGAD_15760.
  Protoanemonin => cis-Acetylacrylate. Protoanemonin + H2O <=> cis-Acetylacrylate (R05510, EC 3.1.1.45). Catalysed by carboxymethylenebutenolidase: MGAD_08410, MGAD_15760.
  beta-1,2,3,4,5,6-Hexachlorocyclohexane => beta-2,3,4,5,6-Pentachlorocyclohexanol. beta-1,2,3,4,5,6-Hexachlorocyclohexane + H2O <=> beta-2,3,4,5,6-Pentachlorocyclohexanol + Hydrochloric acid (R07669, EC 3.8.1.5). Catalysed by haloalkane dehalogenase: dhmA2, dhaA, dhmA1.
  beta-2,3,4,5,6-Pentachlorocyclohexanol => beta-2,3,5,6-Tetrachloro-1,4-cyclohexanediol. beta-2,3,4,5,6-Pentachlorocyclohexanol + H2O <=> beta-2,3,5,6-Tetrachloro-1,4-cyclohexanediol + Hydrochloric acid (R07670, EC 3.8.1.5). Catalysed by haloalkane dehalogenase: dhmA2, dhaA, dhmA1.
  2,3,5-Trichlorodienelactone => 2,3,5-Trichloromaleylacetate. 2,3,5-Trichlorodienelactone + H2O <=> 2,3,5-Trichloromaleylacetate (R09136, EC 3.1.1.45). Catalysed by carboxymethylenebutenolidase: MGAD_08410, MGAD_15760.
